Organism: Chenopodium quinoa
Source: MapMan bin assignment (PLAZA 5.0)

Genes assigned to this bin (2):
- AUR62024309
- AUR62024310

MapMan bin: Solute transport > porins > outer membrane porin (OEP40)
Identifier: 24.4.6
Parent bin: Solute transport > porins
